AGORA2 Bacteroides uniformis ERR2230119: Fatty acid synthesis
Organism: Bacteroides uniformis ERR2230119
102 reactions and 14 genes.

1. enoyl-[acyl-carrier-protein] reductase (NADH) (n-C10:0), EC 1.3.1.9
   H+ + NADH + trans-Dec-2-enoyl-[acyl-carrier protein] => Decanoyl-ACP (n-C10:0ACP) + NAD+  (cytosol)
   Genes: ERR2230119.contigs.RAST.CDS.658
   MetaNetX MNXR68768

2. 3-oxoacyl-[acyl-carrier-protein] synthase (n-C12:0), EC 2.3.1.41
   Decanoyl-ACP (n-C10:0ACP) + H+ + Malonyl-[acyl-carrier protein] => 3-Oxododecanoyl-[acyl-carrier protein] + acyl carrier protein + CO2  (cytosol)
   Genes: (ERR2230119.contigs.RAST.CDS.2770 or ERR2230119.contigs.RAST.CDS.3404) and ERR2230119.contigs.RAST.CDS.1794
   MetaNetX MNXR81381

3. 3-oxoacyl-[acyl-carrier-protein] reductase (n-C12:0), EC 1.1.1.100
   3-Oxododecanoyl-[acyl-carrier protein] + H+ + NADPH <=> (R)-3-Hydroxydodecanoyl-[acyl-carrier protein] + NADP+  (cytosol)
   Genes: ERR2230119.contigs.RAST.CDS.2205 or ERR2230119.contigs.RAST.CDS.3528 or ERR2230119.contigs.RAST.CDS.2921
   MetaNetX MNXR68184

4. Fatty-acyl-ACP synthase (n-C14:0ACP), reversed
   acyl carrier protein + CO2 + H2O + Myristoyl-ACP (n-C14:0ACP) + 2 NADP+ => Dodecanoyl-ACP (n-C12:0ACP) + 3 H+ + Malonyl-[acyl-carrier protein] + 2 NADPH  (cytosol)
   MetaNetX MNXR55397

5. 3-oxoacyl-[acyl-carrier-protein] synthase (n-C14:0), EC 2.3.1.41
   Dodecanoyl-ACP (n-C12:0ACP) + H+ + Malonyl-[acyl-carrier protein] => 3-Oxotetradecanoyl-[acyl-carrier protein] + acyl carrier protein + CO2  (cytosol)
   Genes: (ERR2230119.contigs.RAST.CDS.2770 or ERR2230119.contigs.RAST.CDS.3404) and ERR2230119.contigs.RAST.CDS.1794
   MetaNetX MNXR81382

6. 3-oxoacyl-[acyl-carrier-protein] reductase (n-C14:0), EC 1.1.1.100
   3-Oxotetradecanoyl-[acyl-carrier protein] + H+ + NADPH <=> (R)-3-Hydroxytetradecanoyl-[acyl-carrier protein] + NADP+  (cytosol)
   Genes: ERR2230119.contigs.RAST.CDS.2205 or ERR2230119.contigs.RAST.CDS.2921 or ERR2230119.contigs.RAST.CDS.3528
   MetaNetX MNXR68185

7. 3-oxoacyl-[acyl-carrier-protein] synthase (n-C10:0), EC 2.3.1.41
   H+ + Malonyl-[acyl-carrier protein] + Octanoyl-ACP (n-C8:0ACP) => 3-Oxodecanoyl-[acyl-carrier protein] + acyl carrier protein + CO2  (cytosol)
   Genes: ERR2230119.contigs.RAST.CDS.1794 and (ERR2230119.contigs.RAST.CDS.3404 or ERR2230119.contigs.RAST.CDS.2770)
   MetaNetX MNXR81380

8. 3-oxoacyl-[acyl-carrier-protein] reductase (n-C10:0), EC 1.1.1.100
   3-Oxodecanoyl-[acyl-carrier protein] + H+ + NADPH <=> (R)-3-Hydroxydecanoyl-[acyl-carrier protein] + NADP+  (cytosol)
   Genes: ERR2230119.contigs.RAST.CDS.3528 or ERR2230119.contigs.RAST.CDS.2921 or ERR2230119.contigs.RAST.CDS.2205
   MetaNetX MNXR68183

9. 10-methyl-undecanoyl-ACPmalonyl-[acyl-carrier-protein] C-acyltransferase (decarboxylating), EC 2.3.1.41
   10-methyl-undecanoyl-ACP + H+ + Malonyl-[acyl-carrier protein] => 12-methyl-3-oxo-tridecanoyl-ACP + acyl carrier protein + CO2  (cytosol)
   Genes: ERR2230119.contigs.RAST.CDS.1794 and (ERR2230119.contigs.RAST.CDS.2770 or ERR2230119.contigs.RAST.CDS.3404)
   MetaNetX MNXR47572

10. 12-methyl-3-oxo-tridecanoyl-ACPNADP+ oxidoreductase, EC 1.1.1.100
   12-methyl-3-oxo-tridecanoyl-ACP + H+ + NADPH <=> 12-methyl-3-hydroxy-tridecanoyl-ACP + NADP+  (cytosol)
   Genes: ERR2230119.contigs.RAST.CDS.2205 or ERR2230119.contigs.RAST.CDS.2921 or ERR2230119.contigs.RAST.CDS.3528
   MetaNetX MNXR27700

11. 10-methyl-dodecanoyl-ACPmalonyl-[acyl-carrier-protein] C-acyltransferase (decarboxylating), EC 2.3.1.41
   10-methyl-dodecanoyl-ACP + H+ + Malonyl-[acyl-carrier protein] => 12-methyl-3-oxo-tetra-decanoyl-ACP + acyl carrier protein + CO2  (cytosol)
   Genes: (ERR2230119.contigs.RAST.CDS.3404 or ERR2230119.contigs.RAST.CDS.2770) and ERR2230119.contigs.RAST.CDS.1794
   MetaNetX MNXR47558

12. 12-methyl-3-oxo-tetra-decanoyl-ACPNADP+ oxidoreductase, EC 1.1.1.100
   12-methyl-3-oxo-tetra-decanoyl-ACP + H+ + NADPH <=> 12-methyl-3-hydroxy-tetra-decanoyl-ACP + NADP+  (cytosol)
   Genes: ERR2230119.contigs.RAST.CDS.2921 or ERR2230119.contigs.RAST.CDS.3528 or ERR2230119.contigs.RAST.CDS.2205
   MetaNetX MNXR27650

13. 12-methyl-3-hydroxy-tetra-decanoyl-ACP hydro-lyase, EC 4.2.1.59
   12-methyl-3-hydroxy-tetra-decanoyl-ACP => 12-methyl-trans-tetra-dec-2-enoyl-ACP + H2O  (cytosol)
   MetaNetX MNXR27651

14. 12-methyl-trans-tetra-dec-2-enoyl-ACPNAD+ oxidoreductase (A-specific), EC 1.3.1.9
   12-methyl-trans-tetra-dec-2-enoyl-ACP + H+ + NADH => 12-methyl-tetra-decanoyl-ACP + NAD+  (cytosol)
   Genes: ERR2230119.contigs.RAST.CDS.658
   MetaNetX MNXR27711

15. 12-methyl-tetra-decanoyl-ACPmalonyl-[acyl-carrier-protein] C-acyltransferase (decarboxylating), EC 2.3.1.41
   12-methyl-tetra-decanoyl-ACP + H+ + Malonyl-[acyl-carrier protein] => 14-methyl-3-oxo-hexa-decanoyl-ACP + acyl carrier protein + CO2  (cytosol)
   Genes: (ERR2230119.contigs.RAST.CDS.3404 or ERR2230119.contigs.RAST.CDS.2770) and ERR2230119.contigs.RAST.CDS.1794
   MetaNetX MNXR47559

16. 14-methyl-3-oxo-hexa-decanoyl-ACPNADP+ oxidoreductase, EC 1.1.1.100
   14-methyl-3-oxo-hexa-decanoyl-ACP + H+ + NADPH <=> 14-methyl-3-hydroxy-hexa-decanoyl-ACP + NADP+  (cytosol)
   Genes: ERR2230119.contigs.RAST.CDS.2205 or ERR2230119.contigs.RAST.CDS.3528 or ERR2230119.contigs.RAST.CDS.2921
   MetaNetX MNXR27654

17. 14-methyl-3-hydroxy-hexa-decanoyl-ACP hydro-lyase, EC 4.2.1.59
   14-methyl-3-hydroxy-hexa-decanoyl-ACP => 14-methyl-trans-hexa-dec-2-enoyl-ACP + H2O  (cytosol)
   MetaNetX MNXR27655

18. 14-methyl-trans-hexa-dec-2-enoyl-ACPNAD+ oxidoreductase (A-specific), EC 1.3.1.9
   14-methyl-trans-hexa-dec-2-enoyl-ACP + H+ + NADH => 14-methyl-hexa-decanoyl-ACP + NAD+  (cytosol)
   Genes: ERR2230119.contigs.RAST.CDS.658
   MetaNetX MNXR27712

19. 11-methyl-dodecanoyl-ACPmalonyl-[acyl-carrier-protein] C-acyltransferase (decarboxylating), EC 2.3.1.41
   11-methyl-dodecanoyl-ACP + H+ + Malonyl-[acyl-carrier protein] => 13-methyl-3-oxo-tetra-decanoyl-ACP + acyl carrier protein + CO2  (cytosol)
   Genes: ERR2230119.contigs.RAST.CDS.1794 and (ERR2230119.contigs.RAST.CDS.3404 or ERR2230119.contigs.RAST.CDS.2770)
   MetaNetX MNXR47565

20. 13-methyl-3-oxo-tetra-decanoyl-ACPNADP+ oxidoreductase, EC 1.1.1.100
   13-methyl-3-oxo-tetra-decanoyl-ACP + H+ + NADPH <=> 13-methyl-3-hydroxy-tetra-decanoyl-ACP + NADP+  (cytosol)
   Genes: ERR2230119.contigs.RAST.CDS.2921 or ERR2230119.contigs.RAST.CDS.3528 or ERR2230119.contigs.RAST.CDS.2205
   MetaNetX MNXR27675

21. 13-methyl-3-hydroxy-tetra-decanoyl-ACP hydro-lyase, EC 4.2.1.59
   13-methyl-3-hydroxy-tetra-decanoyl-ACP => 13-methyl-trans-tetra-dec-2-enoyl-ACP + H2O  (cytosol)
   MetaNetX MNXR27676

22. 13-methyl-trans-tetra-dec-2-enoyl-ACPNAD+ oxidoreductase (A-specific), EC 1.3.1.9
   13-methyl-trans-tetra-dec-2-enoyl-ACP + H+ + NADH => 13-methyl-tetra-decanoyl-ACP + NAD+  (cytosol)
   Genes: ERR2230119.contigs.RAST.CDS.658
   MetaNetX MNXR27717

23. 13-methyl-tetra-decanoyl-ACPmalonyl-[acyl-carrier-protein] C-acyltransferase (decarboxylating), EC 2.3.1.41
   13-methyl-tetra-decanoyl-ACP + H+ + Malonyl-[acyl-carrier protein] => 15-methyl-3-oxo-hexa-decanoyl-ACP + acyl carrier protein + CO2  (cytosol)
   Genes: ERR2230119.contigs.RAST.CDS.1794 and (ERR2230119.contigs.RAST.CDS.3404 or ERR2230119.contigs.RAST.CDS.2770)
   MetaNetX MNXR47566

24. 15-methyl-3-oxo-hexa-decanoyl-ACPNADP+ oxidoreductase, EC 1.1.1.100
   15-methyl-3-oxo-hexa-decanoyl-ACP + H+ + NADPH <=> 15-methyl-3-hydroxy-hexa-decanoyl-ACP + NADP+  (cytosol)
   Genes: ERR2230119.contigs.RAST.CDS.2205 or ERR2230119.contigs.RAST.CDS.3528 or ERR2230119.contigs.RAST.CDS.2921
   MetaNetX MNXR27679

25. 15-methyl-3-hydroxy-hexa-decanoyl-ACP hydro-lyase, EC 4.2.1.59
   15-methyl-3-hydroxy-hexa-decanoyl-ACP => 15-methyl-trans-hexa-dec-2-enoyl-ACP + H2O  (cytosol)
   MetaNetX MNXR27680

26. 15-methyl-trans-hexa-dec-2-enoyl-ACPNAD+ oxidoreductase (A-specific), EC 1.3.1.9
   15-methyl-trans-hexa-dec-2-enoyl-ACP + H+ + NADH => 15-methyl-hexa-decanoyl-ACP + NAD+  (cytosol)
   Genes: ERR2230119.contigs.RAST.CDS.658
   MetaNetX MNXR27718

27. 12-methyl-tridecanoyl-ACPmalonyl-[acyl-carrier-protein] C-acyltransferase (decarboxylating), EC 2.3.1.41
   12-methyl-tridecanoyl-ACP + H+ + Malonyl-[acyl-carrier protein] => 14-methyl-3-oxo-pentadecanoyl-ACP + acyl carrier protein + CO2  (cytosol)
   Genes: ERR2230119.contigs.RAST.CDS.1794 and (ERR2230119.contigs.RAST.CDS.2770 or ERR2230119.contigs.RAST.CDS.3404)
   MetaNetX MNXR47573

28. 14-methyl-3-oxo-pentadecanoyl-ACPNADP+ oxidoreductase, EC 1.1.1.100
   14-methyl-3-oxo-pentadecanoyl-ACP + H+ + NADPH <=> 14-methyl-3-hydroxy-pentadecanoyl-ACP + NADP+  (cytosol)
   Genes: ERR2230119.contigs.RAST.CDS.2921 or ERR2230119.contigs.RAST.CDS.3528 or ERR2230119.contigs.RAST.CDS.2205
   MetaNetX MNXR27704

29. 3-oxoacyl-[acyl-carrier-protein] synthase (n-C16:0), EC 2.3.1.41
   H+ + Malonyl-[acyl-carrier protein] + Myristoyl-ACP (n-C14:0ACP) => 3-Oxohexadecanoyl-[acyl-carrier protein] + acyl carrier protein + CO2  (cytosol)
   Genes: ERR2230119.contigs.RAST.CDS.1794 and (ERR2230119.contigs.RAST.CDS.3404 or ERR2230119.contigs.RAST.CDS.2770)
   MetaNetX MNXR81383

30. 3-oxoacyl-[acyl-carrier-protein] reductase (n-C16:0), EC 1.1.1.100
   3-Oxohexadecanoyl-[acyl-carrier protein] + H+ + NADPH <=> R-3-hydroxypalmitoyl-[acyl-carrier protein] + NADP+  (cytosol)
   Genes: ERR2230119.contigs.RAST.CDS.2921 or ERR2230119.contigs.RAST.CDS.3528 or ERR2230119.contigs.RAST.CDS.2205
   MetaNetX MNXR68186

31. 3-oxoacyl-[acyl-carrier-protein] synthase (n-C18:0), EC 2.3.1.41
   H+ + Malonyl-[acyl-carrier protein] + Palmitoyl-ACP (n-C16:0ACP) => 3-Oxooctadecanoyl-[acyl-carrier protein] + acyl carrier protein + CO2  (cytosol)
   Genes: (ERR2230119.contigs.RAST.CDS.3404 or ERR2230119.contigs.RAST.CDS.2770) and ERR2230119.contigs.RAST.CDS.1794
   MetaNetX MNXR79893

32. 3-oxoacyl-[acyl-carrier-protein] reductase (n-C18:0), EC 1.1.1.100
   3-Oxooctadecanoyl-[acyl-carrier protein] + H+ + NADPH <=> (R)-3-Hydroxyoctadecanoyl-[acyl-carrier protein] + NADP+  (cytosol)
   Genes: ERR2230119.contigs.RAST.CDS.2921 or ERR2230119.contigs.RAST.CDS.3528 or ERR2230119.contigs.RAST.CDS.2205
   MetaNetX MNXR27735

33. 2-methylpropionyl-ACPmalonyl-[acyl-carrier-protein] C-acyltransferase (decarboxylating), EC 2.3.1.41
   2-methylpropionyl-ACP,isobutyryl-ACP + H+ + Malonyl-[acyl-carrier protein] => 4-methyl-3-oxo-pentanoyl-ACP + acyl carrier protein + CO2  (cytosol)
   Genes: (ERR2230119.contigs.RAST.CDS.3404 or ERR2230119.contigs.RAST.CDS.2770) and ERR2230119.contigs.RAST.CDS.1794
   MetaNetX MNXR47568

34. 4-methyl-3-oxo-pentanoyl-ACPNADP+ oxidoreductase, EC 1.1.1.100
   4-methyl-3-oxo-pentanoyl-ACP + H+ + NADPH <=> 4-methyl-3-hydroxy-pentanoyl-ACP + NADP+  (cytosol)
   Genes: ERR2230119.contigs.RAST.CDS.3528 or ERR2230119.contigs.RAST.CDS.2921 or ERR2230119.contigs.RAST.CDS.2205
   MetaNetX MNXR27684

35. 3-methylbutanoyl-ACPmalonyl-[acyl-carrier-protein] C-acyltransferase (decarboxylating), EC 2.3.1.41
   3-methylbutanoyl-ACP,isovaleryl-ACP + H+ + Malonyl-[acyl-carrier protein] => 5-methyl-3-oxo-hexanoyl-ACP + acyl carrier protein + CO2  (cytosol)
   Genes: (ERR2230119.contigs.RAST.CDS.3404 or ERR2230119.contigs.RAST.CDS.2770) and ERR2230119.contigs.RAST.CDS.1794
   MetaNetX MNXR47561

36. 5-methyl-3-oxo-hexanoyl-ACPNADP+ oxidoreductase, EC 1.1.1.100
   5-methyl-3-oxo-hexanoyl-ACP + H+ + NADPH <=> 5-methyl-3-hydroxy-hexanoyl-ACP + NADP+  (cytosol)
   Genes: ERR2230119.contigs.RAST.CDS.2921 or ERR2230119.contigs.RAST.CDS.3528 or ERR2230119.contigs.RAST.CDS.2205
   MetaNetX MNXR27659

37. 5-methyl-3-hydroxy-hexanoyl-ACP hydro-lyase, EC 4.2.1.59
   5-methyl-3-hydroxy-hexanoyl-ACP => 5-methyl-trans-hex-2-enoyl-ACP + H2O  (cytosol)
   MetaNetX MNXR27660

38. 5-methyl-trans-hex-2-enoyl-ACPNAD+ oxidoreductase (A-specific), EC 1.3.1.9
   5-methyl-trans-hex-2-enoyl-ACP + H+ + NADH => 5-methyl-hexanoyl-ACP + NAD+  (cytosol)
   Genes: ERR2230119.contigs.RAST.CDS.658
   MetaNetX MNXR27713

39. 5-methyl-hexanoyl-ACPmalonyl-[acyl-carrier-protein] C-acyltransferase (decarboxylating), EC 2.3.1.41
   5-methyl-hexanoyl-ACP + H+ + Malonyl-[acyl-carrier protein] => 7-methyl-3-oxo-octanoyl-ACP + acyl carrier protein + CO2  (cytosol)
   Genes: ERR2230119.contigs.RAST.CDS.1794 and (ERR2230119.contigs.RAST.CDS.3404 or ERR2230119.contigs.RAST.CDS.2770)
   MetaNetX MNXR47562

40. 7-methyl-3-oxo-octanoyl-ACPNADP+ oxidoreductase, EC 1.1.1.100
   7-methyl-3-oxo-octanoyl-ACP + H+ + NADPH <=> 7-methyl-3-hydroxy-octanoyl-ACP + NADP+  (cytosol)
   Genes: ERR2230119.contigs.RAST.CDS.3528 or ERR2230119.contigs.RAST.CDS.2921 or ERR2230119.contigs.RAST.CDS.2205
   MetaNetX MNXR27663

41. 7-methyl-3-hydroxy-octanoyl-ACP hydro-lyase, EC 4.2.1.59
   7-methyl-3-hydroxy-octanoyl-ACP => 7-methyl-trans-oct-2-enoyl-ACP + H2O  (cytosol)
   MetaNetX MNXR27664

42. 7-methyl-trans-oct-2-enoyl-ACPNAD+ oxidoreductase (A-specific), EC 1.3.1.9
   7-methyl-trans-oct-2-enoyl-ACP + H+ + NADH => 7-methyl-octanoyl-ACP + NAD+  (cytosol)
   Genes: ERR2230119.contigs.RAST.CDS.658
   MetaNetX MNXR27714

43. 7-methyl-octanoyl-ACPmalonyl-[acyl-carrier-protein] C-acyltransferase (decarboxylating), EC 2.3.1.41
   7-methyl-octanoyl-ACP + H+ + Malonyl-[acyl-carrier protein] => 9-methyl-3-oxo-decanoyl-ACP + acyl carrier protein + CO2  (cytosol)
   Genes: (ERR2230119.contigs.RAST.CDS.3404 or ERR2230119.contigs.RAST.CDS.2770) and ERR2230119.contigs.RAST.CDS.1794
   MetaNetX MNXR47563

44. 9-methyl-3-oxo-decanoyl-ACPNADP+ oxidoreductase, EC 1.1.1.100
   9-methyl-3-oxo-decanoyl-ACP + H+ + NADPH <=> 9-methyl-3-hydroxy-decanoyl-ACP + NADP+  (cytosol)
   Genes: ERR2230119.contigs.RAST.CDS.2205 or ERR2230119.contigs.RAST.CDS.3528 or ERR2230119.contigs.RAST.CDS.2921
   MetaNetX MNXR27667

45. 9-methyl-3-hydroxy-decanoyl-ACP hydro-lyase, EC 4.2.1.59
   9-methyl-3-hydroxy-decanoyl-ACP => 9-methyl-trans-dec-2-enoyl-ACP + H2O  (cytosol)
   MetaNetX MNXR27668

46. 9-methyl-trans-dec-2-enoyl-ACPNAD+ oxidoreductase (A-specific), EC 1.3.1.9
   9-methyl-trans-dec-2-enoyl-ACP + H+ + NADH => 9-methyl-decanoyl-ACP + NAD+  (cytosol)
   Genes: ERR2230119.contigs.RAST.CDS.658
   MetaNetX MNXR27715

47. 9-methyl-decanoyl-ACPmalonyl-[acyl-carrier-protein] C-acyltransferase (decarboxylating), EC 2.3.1.41
   9-methyl-decanoyl-ACP + H+ + Malonyl-[acyl-carrier protein] => 11-methyl-3-oxo-dodecanoyl-ACP + acyl carrier protein + CO2  (cytosol)
   Genes: (ERR2230119.contigs.RAST.CDS.2770 or ERR2230119.contigs.RAST.CDS.3404) and ERR2230119.contigs.RAST.CDS.1794
   MetaNetX MNXR47564

48. 11-methyl-3-oxo-dodecanoyl-ACPNADP+ oxidoreductase, EC 1.1.1.100
   11-methyl-3-oxo-dodecanoyl-ACP + H+ + NADPH <=> 11-methyl-3-hydroxy-dodecanoyl-ACP + NADP+  (cytosol)
   Genes: ERR2230119.contigs.RAST.CDS.2205 or ERR2230119.contigs.RAST.CDS.3528 or ERR2230119.contigs.RAST.CDS.2921
   MetaNetX MNXR27671

49. 11-methyl-3-hydroxy-dodecanoyl-ACP hydro-lyase, EC 4.2.1.59
   11-methyl-3-hydroxy-dodecanoyl-ACP => 11-methyl-trans-dodec-2-enoyl-ACP + H2O  (cytosol)
   MetaNetX MNXR27672

50. 11-methyl-trans-dodec-2-enoyl-ACPNAD+ oxidoreductase (A-specific), EC 1.3.1.9
   11-methyl-trans-dodec-2-enoyl-ACP + H+ + NADH => 11-methyl-dodecanoyl-ACP + NAD+  (cytosol)
   Genes: ERR2230119.contigs.RAST.CDS.658
   MetaNetX MNXR27716

51. 4-methyl-3-oxo-hexanoyl-ACPmalonyl-[acyl-carrier-protein] C-acyltransferase (decarboxylating), EC 2.3.1.41
   2-methylbutanoyl-ACP,2-methylbutyryl-ACP + H+ + Malonyl-[acyl-carrier protein] => 4-methyl-3-oxo-hexanoyl-ACP + acyl carrier protein + CO2  (cytosol)
   Genes: ERR2230119.contigs.RAST.CDS.1794 and (ERR2230119.contigs.RAST.CDS.3404 or ERR2230119.contigs.RAST.CDS.2770)
   MetaNetX MNXR47554

52. 4-methyl-3-oxo-hexanoyl-ACPNADP+ oxidoreductase, EC 1.1.1.100
   4-methyl-3-oxo-hexanoyl-ACP + H+ + NADPH <=> 4-methyl-3-hydroxy-hexanoyl-ACP + NADP+  (cytosol)
   Genes: ERR2230119.contigs.RAST.CDS.2921 or ERR2230119.contigs.RAST.CDS.3528 or ERR2230119.contigs.RAST.CDS.2205
   MetaNetX MNXR27634

53. 4-methyl-3-hydroxy-hexanoyl-ACP hydro-lyase, EC 4.2.1.59
   4-methyl-3-hydroxy-hexanoyl-ACP => 4-methyl-trans-hex-2-enoyl-ACP + H2O  (cytosol)
   MetaNetX MNXR27635

54. 4-methyl-trans-hex-2-enoyl-ACPNAD+ oxidoreductase (A-specific), EC 1.3.1.9
   4-methyl-trans-hex-2-enoyl-ACP + H+ + NADH => 4-methyl-hexanoyl-ACP + NAD+  (cytosol)
   Genes: ERR2230119.contigs.RAST.CDS.658
   MetaNetX MNXR27707

55. 4-methyl-hexanoyl-ACPmalonyl-[acyl-carrier-protein] C-acyltransferase (decarboxylating), EC 2.3.1.41
   4-methyl-hexanoyl-ACP + H+ + Malonyl-[acyl-carrier protein] => 6-methyl-3-oxo-octanoyl-ACP + acyl carrier protein + CO2  (cytosol)
   Genes: ERR2230119.contigs.RAST.CDS.1794 and (ERR2230119.contigs.RAST.CDS.2770 or ERR2230119.contigs.RAST.CDS.3404)
   MetaNetX MNXR47555

56. 6-methyl-3-oxo-octanoyl-ACPNADP+ oxidoreductase, EC 1.1.1.100
   6-methyl-3-oxo-octanoyl-ACP + H+ + NADPH <=> 6-methyl-3-hydroxy-octanoyl-ACP + NADP+  (cytosol)
   Genes: ERR2230119.contigs.RAST.CDS.2205 or ERR2230119.contigs.RAST.CDS.2921 or ERR2230119.contigs.RAST.CDS.3528
   MetaNetX MNXR27638

57. 6-methyl-3-hydroxy-octanoyl-ACP hydro-lyase, EC 4.2.1.59
   6-methyl-3-hydroxy-octanoyl-ACP => 6-methyl-trans-oct-2-enoyl-ACP + H2O  (cytosol)
   MetaNetX MNXR27639

58. 6-methyl-trans-oct-2-enoyl-ACPNAD+ oxidoreductase (A-specific), EC 1.3.1.9
   6-methyl-trans-oct-2-enoyl-ACP + H+ + NADH => 6-methyl-octanoyl-ACP + NAD+  (cytosol)
   Genes: ERR2230119.contigs.RAST.CDS.658
   MetaNetX MNXR27708

59. 6-methyl-octanoyl-ACPmalonyl-[acyl-carrier-protein] C-acyltransferase (decarboxylating), EC 2.3.1.41
   6-methyl-octanoyl-ACP + H+ + Malonyl-[acyl-carrier protein] => 8-methyl-3-oxo-decanoyl-ACP + acyl carrier protein + CO2  (cytosol)
   Genes: (ERR2230119.contigs.RAST.CDS.2770 or ERR2230119.contigs.RAST.CDS.3404) and ERR2230119.contigs.RAST.CDS.1794
   MetaNetX MNXR47556

60. 8-methyl-3-oxo-decanoyl-ACPNADP+ oxidoreductase, EC 1.1.1.100
   8-methyl-3-oxo-decanoyl-ACP + H+ + NADPH <=> 8-methyl-3-hydroxy-decanoyl-ACP + NADP+  (cytosol)
   Genes: ERR2230119.contigs.RAST.CDS.2921 or ERR2230119.contigs.RAST.CDS.3528 or ERR2230119.contigs.RAST.CDS.2205
   MetaNetX MNXR27642

61. 8-methyl-3-hydroxy-decanoyl-ACP hydro-lyase, EC 4.2.1.59
   8-methyl-3-hydroxy-decanoyl-ACP => 8-methyl-trans-dec-2-enoyl-ACP + H2O  (cytosol)
   MetaNetX MNXR27643

62. 8-methyl-trans-dec-2-enoyl-ACPNAD+ oxidoreductase (A-specific), EC 1.3.1.9
   8-methyl-trans-dec-2-enoyl-ACP + H+ + NADH => 8-methyl-decanoyl-ACP + NAD+  (cytosol)
   Genes: ERR2230119.contigs.RAST.CDS.658
   MetaNetX MNXR27709

63. 8-methyl-decanoyl-ACPmalonyl-[acyl-carrier-protein] C-acyltransferase (decarboxylating), EC 2.3.1.41
   8-methyl-decanoyl-ACP + H+ + Malonyl-[acyl-carrier protein] => 10-methyl-3-oxo-dodecanoyl-ACP + acyl carrier protein + CO2  (cytosol)
   Genes: ERR2230119.contigs.RAST.CDS.1794 and (ERR2230119.contigs.RAST.CDS.2770 or ERR2230119.contigs.RAST.CDS.3404)
   MetaNetX MNXR47557

64. 10-methyl-3-oxo-dodecanoyl-ACPNADP+ oxidoreductase, EC 1.1.1.100
   10-methyl-3-oxo-dodecanoyl-ACP + H+ + NADPH <=> 10-methyl-3-hydroxy-dodecanoyl-ACP + NADP+  (cytosol)
   Genes: ERR2230119.contigs.RAST.CDS.2921 or ERR2230119.contigs.RAST.CDS.3528 or ERR2230119.contigs.RAST.CDS.2205
   MetaNetX MNXR27646

65. 10-methyl-3-hydroxy-dodecanoyl-ACP hydro-lyase, EC 4.2.1.59
   10-methyl-3-hydroxy-dodecanoyl-ACP => 10-methyl-trans-dodec-2-enoyl-ACP + H2O  (cytosol)
   MetaNetX MNXR27647

66. 10-methyl-trans-dodec-2-enoyl-ACPNAD+ oxidoreductase (A-specific), EC 1.3.1.9
   10-methyl-trans-dodec-2-enoyl-ACP + H+ + NADH => 10-methyl-dodecanoyl-ACP + NAD+  (cytosol)
   Genes: ERR2230119.contigs.RAST.CDS.658
   MetaNetX MNXR27710

67. 4-methyl-pentanoyl-ACPmalonyl-[acyl-carrier-protein] C-acyltransferase (decarboxylating), EC 2.3.1.41
   4-methyl-pentanoyl-ACP + H+ + Malonyl-[acyl-carrier protein] => 6-methyl-3-oxo-heptanoyl-ACP + acyl carrier protein + CO2  (cytosol)
   Genes: ERR2230119.contigs.RAST.CDS.1794 and (ERR2230119.contigs.RAST.CDS.3404 or ERR2230119.contigs.RAST.CDS.2770)
   MetaNetX MNXR47569

68. 6-methyl-3-oxo-heptanoyl-ACPNADP+ oxidoreductase, EC 1.1.1.100
   6-methyl-3-oxo-heptanoyl-ACP + H+ + NADPH <=> 6-methyl-3-hydroxy-heptanoyl-ACP + NADP+  (cytosol)
   Genes: ERR2230119.contigs.RAST.CDS.2921 or ERR2230119.contigs.RAST.CDS.3528 or ERR2230119.contigs.RAST.CDS.2205
   MetaNetX MNXR27688

69. 3-oxoacyl-[acyl-carrier-protein] synthase (n-C6:0), EC 2.3.1.41
   Butyryl-ACP (n-C4:0ACP) + H+ + Malonyl-[acyl-carrier protein] => 3-Oxohexanoyl-[acyl-carrier protein] + acyl carrier protein + CO2  (cytosol)
   Genes: ERR2230119.contigs.RAST.CDS.1794 and (ERR2230119.contigs.RAST.CDS.2770 or ERR2230119.contigs.RAST.CDS.3404)
   MetaNetX MNXR81385

70. 3-oxoacyl-[acyl-carrier-protein] reductase (n-C6:0), EC 1.1.1.100
   3-Oxohexanoyl-[acyl-carrier protein] + H+ + NADPH <=> (R)-3-Hydroxyhexanoyl-[acyl-carrier protein] + NADP+  (cytosol)
   Genes: ERR2230119.contigs.RAST.CDS.2205 or ERR2230119.contigs.RAST.CDS.3528 or ERR2230119.contigs.RAST.CDS.2921
   MetaNetX MNXR68190

71. 6-methyl-heptanoyl-ACPmalonyl-[acyl-carrier-protein] C-acyltransferase (decarboxylating), EC 2.3.1.41
   6-methyl-heptanoyl-ACP + H+ + Malonyl-[acyl-carrier protein] => 8-methyl-3-oxo-nonanoyl-ACP + acyl carrier protein + CO2  (cytosol)
   Genes: ERR2230119.contigs.RAST.CDS.1794 and (ERR2230119.contigs.RAST.CDS.3404 or ERR2230119.contigs.RAST.CDS.2770)
   MetaNetX MNXR47570

72. 8-methyl-3-oxo-nonanoyl-ACPNADP+ oxidoreductase, EC 1.1.1.100
   8-methyl-3-oxo-nonanoyl-ACP + H+ + NADPH <=> 8-methyl-3-hydroxy-nonanoyl-ACP + NADP+  (cytosol)
   Genes: ERR2230119.contigs.RAST.CDS.2921 or ERR2230119.contigs.RAST.CDS.3528 or ERR2230119.contigs.RAST.CDS.2205
   MetaNetX MNXR27692

73. 3-oxoacyl-[acyl-carrier-protein] synthase (n-C8:0), EC 2.3.1.41
   H+ + Hexanoyl-ACP (n-C6:0ACP) + Malonyl-[acyl-carrier protein] => 3-Oxooctanoyl-[acyl-carrier protein] + acyl carrier protein + CO2  (cytosol)
   Genes: (ERR2230119.contigs.RAST.CDS.2770 or ERR2230119.contigs.RAST.CDS.3404) and ERR2230119.contigs.RAST.CDS.1794
   MetaNetX MNXR81386

74. 3-oxoacyl-[acyl-carrier-protein] reductase (n-C8:0), EC 1.1.1.100
   3-Oxooctanoyl-[acyl-carrier protein] + H+ + NADPH <=> (R)-3-Hydroxyoctanoyl-[acyl-carrier protein] + NADP+  (cytosol)
   Genes: ERR2230119.contigs.RAST.CDS.3528 or ERR2230119.contigs.RAST.CDS.2921 or ERR2230119.contigs.RAST.CDS.2205
   MetaNetX MNXR68191

75. 8-methyl-nonanoyl-ACPmalonyl-[acyl-carrier-protein] C-acyltransferase (decarboxylating), EC 2.3.1.41
   8-methyl-nonanoyl-ACP + H+ + Malonyl-[acyl-carrier protein] => 10-methyl-3-oxo-undecanoyl-ACP + acyl carrier protein + CO2  (cytosol)
   Genes: (ERR2230119.contigs.RAST.CDS.2770 or ERR2230119.contigs.RAST.CDS.3404) and ERR2230119.contigs.RAST.CDS.1794
   MetaNetX MNXR47571

76. 10-methyl-3-oxo-undecanoyl-ACPNADP+ oxidoreductase, EC 1.1.1.100
   10-methyl-3-oxo-undecanoyl-ACP + H+ + NADPH <=> 10-methyl-3-hydroxy-undecanoyl-ACP + NADP+  (cytosol)
   Genes: ERR2230119.contigs.RAST.CDS.2921 or ERR2230119.contigs.RAST.CDS.3528 or ERR2230119.contigs.RAST.CDS.2205
   MetaNetX MNXR27696

77. beta-ketoacyl-ACP synthase, EC 2.3.1.41
   Acetyl-ACP + H+ + Malonyl-[acyl-carrier protein] => acyl carrier protein + Acetoacetyl-ACP + CO2  (cytosol)
   Genes: (ERR2230119.contigs.RAST.CDS.3404 or ERR2230119.contigs.RAST.CDS.2770) and ERR2230119.contigs.RAST.CDS.1794
   MetaNetX MNXR83172

78. 3-oxoacyl-[acyl-carrier-protein] reductase (n-C4:0), EC 1.1.1.100
   Acetoacetyl-ACP + H+ + NADPH <=> (3R)-3-Hydroxyacyl-[acyl-carrier protein] + NADP+  (cytosol)
   Genes: ERR2230119.contigs.RAST.CDS.2205 or ERR2230119.contigs.RAST.CDS.2921 or ERR2230119.contigs.RAST.CDS.3528
   MetaNetX MNXR74285

79. 10-methyl-trans-undec-2-enoyl-ACPNAD+ oxidoreductase (A-specific), EC 1.3.1.9
   10-methyl-trans-undec-2-enoyl-ACP + H+ + NADH => 10-methyl-undecanoyl-ACP + NAD+  (cytosol)
   Genes: ERR2230119.contigs.RAST.CDS.658
   MetaNetX MNXR27722

80. enoyl-[acyl-carrier-protein] reductase (NADH) (n-C12:0), EC 1.3.1.9
   H+ + NADH + trans-Dodec-2-enoyl-[acyl-carrier protein] => Dodecanoyl-ACP (n-C12:0ACP) + NAD+  (cytosol)
   Genes: ERR2230119.contigs.RAST.CDS.658
   MetaNetX MNXR68770

81. 12-methyl-trans-tridec-2-enoyl-ACPNAD+ oxidoreductase (A-specific), EC 1.3.1.9
   12-methyl-trans-tridec-2-enoyl-ACP + H+ + NADH => 12-methyl-tridecanoyl-ACP + NAD+  (cytosol)
   Genes: ERR2230119.contigs.RAST.CDS.658
   MetaNetX MNXR27723

82. enoyl-[acyl-carrier-protein] reductase (NADH) (n-C14:0), EC 1.3.1.9
   H+ + NADH + trans-Tetradec-2-enoyl-[acyl-carrier protein] => Myristoyl-ACP (n-C14:0ACP) + NAD+  (cytosol)
   Genes: ERR2230119.contigs.RAST.CDS.658
   MetaNetX MNXR68773

83. 14-methyl-trans-pentadec-2-enoyl-ACPNAD+ oxidoreductase (A-specific), EC 1.3.1.9
   14-methyl-trans-pentadec-2-enoyl-ACP + H+ + NADH => 14-methyl-pentadecanoyl-ACP + NAD+  (cytosol)
   Genes: ERR2230119.contigs.RAST.CDS.658
   MetaNetX MNXR27724

84. enoyl-[acyl-carrier-protein] reductase (NADH) (n-C16:0), EC 1.3.1.9
   H+ + NADH + trans-Hexadec-2-enoyl-[acyl-carrier protein] => NAD+ + Palmitoyl-ACP (n-C16:0ACP)  (cytosol)
   Genes: ERR2230119.contigs.RAST.CDS.658
   MetaNetX MNXR74372

85. enoyl-[acyl-carrier-protein] reductase (NADH) (n-C18:0), EC 1.3.1.9
   H+ + NADH + trans-octadec-2-enoyl-[acyl-carrier protein] => NAD+ + Octadecanoyl-ACP (n-C18:0ACP)  (cytosol)
   Genes: ERR2230119.contigs.RAST.CDS.658
   MetaNetX MNXR27738

86. enoyl-[acyl-carrier-protein] reductase (NADH) (n-C4:0), EC 1.3.1.9
   But-2-enoyl-[acyl-carrier protein] + H+ + NADH => Butyryl-ACP (n-C4:0ACP) + NAD+  (cytosol)
   Genes: ERR2230119.contigs.RAST.CDS.658

87. 4-methyl-trans-pent-2-enoyl-ACPNAD+ oxidoreductase (A-specific), EC 1.3.1.9
   4-methyl-trans-pent-2-enoyl-ACP + H+ + NADH => 4-methyl-pentanoyl-ACP + NAD+  (cytosol)
   Genes: ERR2230119.contigs.RAST.CDS.658
   MetaNetX MNXR27719

88. enoyl-[acyl-carrier-protein] reductase (NADH) (n-C6:0), EC 1.3.1.9
   H+ + NADH + trans-Hex-2-enoyl-[acyl-carrier protein] => Hexanoyl-ACP (n-C6:0ACP) + NAD+  (cytosol)
   Genes: ERR2230119.contigs.RAST.CDS.658
   MetaNetX MNXR68780

89. 6-methyl-trans-hept-2-enoyl-ACPNAD+ oxidoreductase (A-specific), EC 1.3.1.9
   6-methyl-trans-hept-2-enoyl-ACP + H+ + NADH => 6-methyl-heptanoyl-ACP + NAD+  (cytosol)
   Genes: ERR2230119.contigs.RAST.CDS.658
   MetaNetX MNXR27720

90. enoyl-[acyl-carrier-protein] reductase (NADH) (n-C8:0), EC 1.3.1.9
   H+ + NADH + trans-Oct-2-enoyl-[acyl-carrier protein] => NAD+ + Octanoyl-ACP (n-C8:0ACP)  (cytosol)
   Genes: ERR2230119.contigs.RAST.CDS.658
   MetaNetX MNXR68782

91. 8-methyl-trans-non-2-enoyl-ACPNAD+ oxidoreductase (A-specific), EC 1.3.1.9
   8-methyl-trans-non-2-enoyl-ACP + H+ + NADH => 8-methyl-nonanoyl-ACP + NAD+  (cytosol)
   Genes: ERR2230119.contigs.RAST.CDS.658
   MetaNetX MNXR27721

92. Fatty-Acid- Coenzyme A Ligase (Tetradecanoate), EC 6.2.1.3
   ATP + CoA + tetradecanoate (n-C14:0) => AMP + Diphosphate + Tetradecanoyl-CoA (n-C14:0CoA)  (cytosol)
   Genes: ERR2230119.contigs.RAST.CDS.4127 or ERR2230119.contigs.RAST.CDS.3235 or ERR2230119.contigs.RAST.CDS.3947 or ERR2230119.contigs.RAST.CDS.1091 or ERR2230119.contigs.RAST.CDS.3532 or ERR2230119.contigs.RAST.CDS.2149 or ERR2230119.contigs.RAST.CDS.2922

93. C160 Fatty Acid Activation, EC 6.2.1.3
   ATP + CoA + Hexadecanoate (n-C16:0) => AMP + Palmitoyl-CoA (n-C16:0CoA) + Diphosphate  (cytosol)
   Genes: ERR2230119.contigs.RAST.CDS.4127 or ERR2230119.contigs.RAST.CDS.3235 or ERR2230119.contigs.RAST.CDS.3947 or ERR2230119.contigs.RAST.CDS.1091 or ERR2230119.contigs.RAST.CDS.3532 or ERR2230119.contigs.RAST.CDS.2149 or ERR2230119.contigs.RAST.CDS.2922

94. Fatty-Acid- Coenzyme A Ligase (Hexadecenoate)
   ATP + CoA + Hexadecenoate (n-C16:1) <=> AMP + Hexadecenoyl-CoA (n-C16:1CoA) + Diphosphate  (cytosol)
   Genes: ERR2230119.contigs.RAST.CDS.3947 or ERR2230119.contigs.RAST.CDS.4127 or ERR2230119.contigs.RAST.CDS.3235 or ERR2230119.contigs.RAST.CDS.2922 or ERR2230119.contigs.RAST.CDS.3532 or ERR2230119.contigs.RAST.CDS.1091 or ERR2230119.contigs.RAST.CDS.2149
   MetaNetX MNXR99156

95. C180 Fatty Acid Activation, EC 6.2.1.3
   ATP + CoA + octadecanoate (n-C18:0) => AMP + Diphosphate + Stearoyl-CoA (n-C18:0CoA)  (cytosol)
   Genes: ERR2230119.contigs.RAST.CDS.4127 or ERR2230119.contigs.RAST.CDS.3235 or ERR2230119.contigs.RAST.CDS.3947 or ERR2230119.contigs.RAST.CDS.1091 or ERR2230119.contigs.RAST.CDS.3532 or ERR2230119.contigs.RAST.CDS.2149 or ERR2230119.contigs.RAST.CDS.2922

96. C181 Fatty Acid Activation, EC 6.2.1.3
   ATP + CoA + octadecenoate (n-C18:1) => AMP + Octadecenoyl-CoA (n-C18:1CoA) + Diphosphate  (cytosol)
   Genes: ERR2230119.contigs.RAST.CDS.4127 or ERR2230119.contigs.RAST.CDS.3235 or ERR2230119.contigs.RAST.CDS.3947 or ERR2230119.contigs.RAST.CDS.1091 or ERR2230119.contigs.RAST.CDS.3532 or ERR2230119.contigs.RAST.CDS.2149 or ERR2230119.contigs.RAST.CDS.2922

97. fatty-acid--CoA ligase (ANTEISO15), EC 6.2.1.3
   ATP + CoA + Fatty acid (Anteiso-C15:0) <=> fa4coa,Anteiso-C15:0 CoA Anteisopentadecanoyl-CoA + AMP + Diphosphate  (cytosol)
   Genes: ERR2230119.contigs.RAST.CDS.2922 or ERR2230119.contigs.RAST.CDS.2149 or ERR2230119.contigs.RAST.CDS.1091 or ERR2230119.contigs.RAST.CDS.3532 or ERR2230119.contigs.RAST.CDS.3947 or ERR2230119.contigs.RAST.CDS.3235 or ERR2230119.contigs.RAST.CDS.4127
   MetaNetX MNXR27602

98. fatty-acid--CoA ligase (ANTEISO17), EC 6.2.1.3
   ATP + CoA + Fatty acid (Anteiso-C17:0) <=> fa12coa,Anteiso-C17:0 CoA Anteisoheptadecanoyl-CoA + AMP + Diphosphate  (cytosol)
   Genes: ERR2230119.contigs.RAST.CDS.2922 or ERR2230119.contigs.RAST.CDS.3532 or ERR2230119.contigs.RAST.CDS.1091 or ERR2230119.contigs.RAST.CDS.2149 or ERR2230119.contigs.RAST.CDS.3947 or ERR2230119.contigs.RAST.CDS.4127 or ERR2230119.contigs.RAST.CDS.3235
   MetaNetX MNXR27605

99. fatty-acid--CoA ligase (ISO14), EC 6.2.1.3
   ATP + CoA + Fatty acid (Iso-C14:0) <=> AMP + fa1coa,Iso-C14:0 CoA Isotetradecanoyl-CoA + Diphosphate  (cytosol)
   Genes: ERR2230119.contigs.RAST.CDS.2922 or ERR2230119.contigs.RAST.CDS.1091 or ERR2230119.contigs.RAST.CDS.3532 or ERR2230119.contigs.RAST.CDS.2149 or ERR2230119.contigs.RAST.CDS.3947 or ERR2230119.contigs.RAST.CDS.4127 or ERR2230119.contigs.RAST.CDS.3235
   MetaNetX MNXR27601

100. fatty-acid--CoA ligase (ISO15), EC 6.2.1.3
   ATP + CoA + Fatty acid (Iso-C15:0) <=> AMP + fa3coa,Iso-C15:0 CoA Isopentadecanoyl-CoA + Diphosphate  (cytosol)
   Genes: ERR2230119.contigs.RAST.CDS.3235 or ERR2230119.contigs.RAST.CDS.4127 or ERR2230119.contigs.RAST.CDS.3947 or ERR2230119.contigs.RAST.CDS.2149 or ERR2230119.contigs.RAST.CDS.3532 or ERR2230119.contigs.RAST.CDS.1091 or ERR2230119.contigs.RAST.CDS.2922
   MetaNetX MNXR27603

101. fatty-acid--CoA ligase (ISO16), EC 6.2.1.3
   ATP + CoA + Fatty acid (iso-C16:0) <=> AMP + fa6coa,Iso-C16:0 CoA Isohexadecanoyl-CoA + Diphosphate  (cytosol)
   Genes: ERR2230119.contigs.RAST.CDS.2922 or ERR2230119.contigs.RAST.CDS.3532 or ERR2230119.contigs.RAST.CDS.1091 or ERR2230119.contigs.RAST.CDS.2149 or ERR2230119.contigs.RAST.CDS.3947 or ERR2230119.contigs.RAST.CDS.4127 or ERR2230119.contigs.RAST.CDS.3235
   MetaNetX MNXR27604

102. fatty-acid--CoA ligase (ISO17), EC 6.2.1.3
   ATP + CoA + Fatty acid (Iso-C17:0) <=> AMP + fa11coa, Iso-C17:0 CoA Isoheptadecanoyl-CoA + Diphosphate  (cytosol)
   Genes: ERR2230119.contigs.RAST.CDS.3235 or ERR2230119.contigs.RAST.CDS.4127 or ERR2230119.contigs.RAST.CDS.3947 or ERR2230119.contigs.RAST.CDS.2149 or ERR2230119.contigs.RAST.CDS.3532 or ERR2230119.contigs.RAST.CDS.1091 or ERR2230119.contigs.RAST.CDS.2922
   MetaNetX MNXR27606

Genes: ERR2230119.contigs.RAST.CDS.3528, ERR2230119.contigs.RAST.CDS.2921, ERR2230119.contigs.RAST.CDS.2205, ERR2230119.contigs.RAST.CDS.1794, ERR2230119.contigs.RAST.CDS.3404, ERR2230119.contigs.RAST.CDS.2770, ERR2230119.contigs.RAST.CDS.658, ERR2230119.contigs.RAST.CDS.4127, ERR2230119.contigs.RAST.CDS.3235, ERR2230119.contigs.RAST.CDS.3947, ERR2230119.contigs.RAST.CDS.1091, ERR2230119.contigs.RAST.CDS.3532, ERR2230119.contigs.RAST.CDS.2149, ERR2230119.contigs.RAST.CDS.2922